Fatty acid beta-oxidation in Silicimonas algicola

Class: Lipid metabolism. Proteins placed by automatic annotation (unreviewed entries).

Member: 3-hydroxyacyl-CoA dehydrogenase (EC 1.1.1.35). Genes: C8D95_11144 (A0A316G181), C8D95_10422 (A0A316G5W6), C8D95_103355 (A0A316GQ77)
  a (3S)-3-hydroxyacyl-CoA + NAD(+) = a 3-oxoacyl-CoA + NADH + H(+) [RHEA:22432]
Other members. Genes: C8D95_106112 (A0A316G6Y5)
